Organism: Thellungiella parvula
Source: PlantRegMap
Method: promoter motif matches that lie in conserved elements or pass the FunTFBS conservation filter

Targets with a functional binding site (FunTFBS) (17):
Tp1g02280, Tp1g03390, Tp1g17720, Tp1g29470, Tp1g38810, Tp2g13940, Tp2g16930, Tp2g29050, Tp3g02220, Tp3g19380, Tp4g16800, Tp4g23000, Tp5g10870, Tp6g14780, Tp6g18530, Tp6g20380, Tp7g12490

Targets with a motif in a conserved element (121):
Tp1g05250, Tp1g05320, Tp1g07450, Tp1g08720, Tp1g14810, Tp1g16720, Tp1g17520, Tp1g26500, Tp1g29130, Tp1g33800, Tp1g36040, Tp1g36380, Tp1g40270, Tp2g01180, Tp2g03440, Tp2g04320, Tp2g10000, Tp2g10760, Tp2g10850, Tp2g10890, Tp2g12740, Tp2g19100, Tp2g19200, Tp2g20820, Tp2g26070,
Tp2g30710, Tp3g01800, Tp3g02100, Tp3g02610, Tp3g02740, Tp3g03860, Tp3g04280, Tp3g04530, Tp3g06010, Tp3g06970, Tp3g07970, Tp3g08740, Tp3g08750, Tp3g09540, Tp3g10680, Tp3g11590, Tp3g12040, Tp3g13080, Tp3g13140, Tp3g13620, Tp3g14470, Tp3g14590, Tp3g14820, Tp3g15160, Tp3g15340,
Tp3g18570, Tp3g19620, Tp3g20970, Tp3g21560, Tp3g24300, Tp3g25120, Tp3g26870, Tp3g27750, Tp3g28580, Tp3g31620, Tp3g32910, Tp3g32970, Tp4g01570, Tp4g04130, Tp4g10520, Tp4g11860, Tp4g16340, Tp4g17080, Tp4g19780, Tp4g25090, Tp4g26220, Tp5g02470, Tp5g02900, Tp5g03140, Tp5g03550,
Tp5g05240, Tp5g06270, Tp5g09600, Tp5g09810, Tp5g14780, Tp5g16750, Tp5g25700, Tp5g28130, Tp5g28270, Tp5g29920, Tp5g34690, Tp6g03350, Tp6g04050, Tp6g05380, Tp6g05630, Tp6g15180, Tp6g15250, Tp6g17130, Tp6g18890, Tp6g22030, Tp6g25910, Tp6g27430, Tp6g27530, Tp6g28480, Tp6g30470,
Tp6g30950, Tp6g35140, Tp6g36480, Tp6g37120, Tp6g37910, Tp6g38320, Tp6g38660, Tp6g40980, Tp7g08470, Tp7g09390, Tp7g11590, Tp7g13060, Tp7g14640, Tp7g20510, Tp7g23430, Tp7g25560, Tp7g26140, Tp7g26730, Tp7g28960, Tp7g29590, Tp7g36270

Regulon: Tp4g10110 targets
